L-serine biosynthesis in Methanothrix harundinacea 6Ac

Class: Amino-acid biosynthesis. Proteins placed by automatic annotation (unreviewed entries).

Sub-pathway: L-serine from 3-phospho-D-glycerate
Step 1 of 3: phosphoglycerate dehydrogenase (EC 1.1.1.95). Genes: Mhar_0837 (G7WLA6)
  (2R)-3-phosphoglycerate + NAD(+) = 3-phosphooxypyruvate + NADH + H(+) [RHEA:12641]

Not placed at a step:
Other members. Genes: Mhar_1731 (G7WQU6)
